# Amino acid metabolism > biosynthesis > pyruvate family > pyruvate-derived amino acids

Organism: Micromonas commoda
Source: MapMan bin assignment (PLAZA 5.0)

Amino acid metabolism > biosynthesis > pyruvate family > pyruvate-derived amino acids > acetolactate synthase complex (2):
- MCO02G107
- MCO08G154

Amino acid metabolism > biosynthesis > pyruvate family > pyruvate-derived amino acids > ketol-acid reductoisomerase (1):
MCO07G354

Amino acid metabolism > biosynthesis > pyruvate family > pyruvate-derived amino acids > dihydroxy-acid dehydratase (1):
- MCO11G076

Amino acid metabolism > biosynthesis > pyruvate family > pyruvate-derived amino acids > valine/leucine/isoleucine aminotransferase (1):
MCO03G265

Amino acid metabolism > biosynthesis > pyruvate family > pyruvate-derived amino acids > leucine (2):
- MCO04G119
- MCO12G388

Identifier: 4.1.3.2
Parent bin: Amino acid metabolism > biosynthesis > pyruvate family
Child terms with annotated genes: Amino acid metabolism > biosynthesis > pyruvate family > pyruvate-derived amino acids > acetolactate synthase complex (2); Amino acid metabolism > biosynthesis > pyruvate family > pyruvate-derived amino acids > ketol-acid reductoisomerase (1); Amino acid metabolism > biosynthesis > pyruvate family > pyruvate-derived amino acids > dihydroxy-acid dehydratase (1); Amino acid metabolism > biosynthesis > pyruvate family > pyruvate-derived amino acids > valine/leucine/isoleucine aminotransferase (1); Amino acid metabolism > biosynthesis > pyruvate family > pyruvate-derived amino acids > leucine (2)
